# Protein modification > glycosylation > N-linked glycosylation > dolichol-phosphate biosynthesis > dehydro-dolichyl diphosphate synthase (DPS)

Organism: Carpinus fangiana
Source: MapMan bin assignment (PLAZA 5.0)

Genes assigned to this bin (1):
- Cfa011689

Identifier: 18.1.1.1.2
Parent bin: Protein modification > glycosylation > N-linked glycosylation > dolichol-phosphate biosynthesis
